A KEGG organism pathway
Organism: Desmodus rotundus (common vampire bat) (Eukaryotes > Animals > Mammals > Chiroptera)
Genes are placed on KEGG's reference pathway by orthology. The organism may not use every step.

Interactions and regulation (reference wiring, genes placed by orthology)
  Key: -> activation, -| inhibition, => induced expression, =| repressed expression, --- binding, -+- dissociation, ..> indirect effect, -/- lost interaction, ... state change.
  TNF -> TNFRSF1A
  TNFRSF1A -> NFKB1/RELA (indirect effect)
  NFKB1/RELA => IL6
  IL6 -> IL6R
  IL6R => SOCS3 (indirect effect)
  SOCS3 -| IRS1/IRS2
  IRS1/IRS2 -> PIK3CD group (PIK3CD, PIK3CA, PIK3CB, PIK3R2, PIK3R3, PIK3R1)
  PIK3CD group -> AKT1/AKT3/AKT2 (indirect effect)
  AKT1/AKT3/AKT2 -| GSK3A/GSK3B (phosphorylation)
  INSR -> IRS1/IRS2
  LEP -> LEPR
  LEPR -> PRKAA2 group (PRKAA2, PRKAA1, PRKAB1, PRKAB2, PRKAG3, PRKAG2, PRKAG1) (indirect effect)
  D-Glucose -> MLX/MLXIP/MLXIPL
  MLX/MLXIP/MLXIPL => PKLR
  NR1H3 --- RXRA
  the complex of NR1H3 + RXRA => SREBF1
  ADIPOQ -> ADIPOR2/ADIPOR1
  ADIPOQ -> PPARA (indirect effect)
  ADIPOR2/ADIPOR1 -> PRKAA2 group (indirect effect)
  PPARA --- RXRA
  Fatty acid -> PPARA; CDC42; RAC1; TNF; ERN1; EIF2AK3 (indirect effect)
  Fatty acid -> FASLG
  TNF -> MAPK9/MAPK8/MAPK10 (indirect effect)
  MAPK9/MAPK8/MAPK10 -> ITCH (phosphorylation)
  ITCH -> CASP8 (indirect effect)
  CASP8 -> BID
  BID -> CYCS/112320658 [CYC]/112322221 [CYC] (indirect effect)
  CYCS/112320658 [CYC]/112322221 [CYC] -> CASP3; CASP7 (indirect effect)
  RAC1 -> MAP3K11
  MAP3K11 -> MAPK9/MAPK8/MAPK10 (indirect effect)
  MAPK9/MAPK8/MAPK10 -> FOS/JUN
  CDC42 -> MAP3K11
  EIF2AK3 phosphorylates EIF2S1
  EIF2S1 -> ATF4
  ATF4 -> DDIT3
  DDIT3 -> BCL2L11
  BCL2L11 -> BAX
  ERN1 -> TRAF2; XBP1
  XBP1 => CEBPA
  TRAF2 -> MAP3K5; IKBKB
  MAP3K5 -> MAPK9/MAPK8/MAPK10
  IKBKB -> NFKB1/RELA
  NFKB1/RELA => IL1A/IL1B; TNF
  FASLG -> FAS
  FAS -> CASP8 (indirect effect)

Genes
  SDHA (112321014): succinate dehydrogenase [ubiquinone] flavoprotein subunit, mitochondrial [K00234; EC 1.3.5.1]
  SDHB (112299141): succinate dehydrogenase [ubiquinone] iron-sulfur subunit, mitochondrial [K00235; EC 1.3.5.1]
  SDHC (112298888): succinate dehydrogenase cytochrome b560 subunit, mitochondrial [K00236]
  SDHD (112314355): succinate dehydrogenase [ubiquinone] cytochrome b small subunit, mitochondrial [K00237]
  112319551: succinate dehydrogenase [ubiquinone] cytochrome b small subunit, mitochondrial-like [K00237]
  UQCRFS1 (112296783): cytochrome b-c1 complex subunit Rieske, mitochondrial [K00411; EC 7.1.1.8]
  CYTB (17046636): cytochrome b [K00412]
  CYC1 (112315682): cytochrome c1, heme protein, mitochondrial [K00413]
  UQCRC1 (112309855): cytochrome b-c1 complex subunit 1, mitochondrial isoform X1 [K00414]
  UQCRC2 (112304767): cytochrome b-c1 complex subunit 2, mitochondrial [K00415]
  UQCRH (112314624): cytochrome b-c1 complex subunit 6, mitochondrial isoform X1 [K00416]
  UQCRB (112315581): cytochrome b-c1 complex subunit 7 [K00417]
  UQCRQ (112318142): cytochrome b-c1 complex subunit 8 [K00418]
  UQCR10 (112310709): cytochrome b-c1 complex subunit 9 [K00419]
  UQCR11 (112312414): cytochrome b-c1 complex subunit 10 [K00420]
  PIK3CD (112299448): phosphatidylinositol 4,5-bisphosphate 3-kinase catalytic subunit delta isoform [K00922; EC 2.7.1.153]
  PIK3CA (112307667): phosphatidylinositol 4,5-bisphosphate 3-kinase catalytic subunit alpha isoform [K00922; EC 2.7.1.153]
  PIK3CB (112310002): phosphatidylinositol 4,5-bisphosphate 3-kinase catalytic subunit beta isoform isoform X1 [K00922; EC 2.7.1.153]
  BAX (112310132): apoptosis regulator BAX [K02159]
  CASP3 (112306749): caspase-3 isoform X1 [K02187; EC 3.4.22.56]
  COX1 (17046649): cytochrome c oxidase subunit I [K02256; EC 7.1.1.9]
  COX2 (17046633): cytochrome c oxidase subunit II [K02261]
  COX3 (17046617): cytochrome c oxidase subunit III [K02262]
  COX4I1 (112300797): cytochrome c oxidase subunit 4 isoform 1, mitochondrial [K02263]
  COX4I2 (112304202): cytochrome c oxidase subunit 4 isoform 2, mitochondrial [K02263]
  COX5A (112301898): cytochrome c oxidase subunit 5A, mitochondrial [K02264]
  COX5B (112315210): cytochrome c oxidase subunit 5B, mitochondrial [K02265]
  COX6A2 (112304878): cytochrome c oxidase subunit 6A2, mitochondrial [K02266]
  COX6A1 (112310631): cytochrome c oxidase subunit 6A1, mitochondrial [K02266]
  112303723: cytochrome c oxidase subunit 6B1-like [K02267]
  COX6B2 (112313525): cytochrome c oxidase subunit 6B2 [K02267]
  112318743: cytochrome c oxidase subunit 6B1-like [K02267]
  COX6B1 (112320116): cytochrome c oxidase subunit 6B1 [K02267]
  112320945: cytochrome c oxidase subunit 6B1-like [K02267]
  112304781: cytochrome c oxidase subunit 6C-like [K02268]
  COX6C (112315524): cytochrome c oxidase subunit 6C [K02268]
  COX7A2L (112297964): cytochrome c oxidase subunit 7A-related protein, mitochondrial [K02270]
  COX7A2 (112319300): cytochrome c oxidase subunit 7A2, mitochondrial [K02270]
  112320156: cytochrome c oxidase subunit 7A1, mitochondrial isoform X1 [K02270]
  COX7B2 (112316645): cytochrome c oxidase subunit 7B2, mitochondrial [K02271]
  COX7B (112317931): cytochrome c oxidase subunit 7B, mitochondrial [K02271]
  COX7C (112307507): LOW QUALITY PROTEIN: cytochrome c oxidase subunit 7C, mitochondrial [K02272]
  COX8A (112317280): cytochrome c oxidase subunit 8A, mitochondrial [K02273]
  NFKB1 (112317867): nuclear factor NF-kappa-B p105 subunit isoform X1 [K02580]
  PIK3R2 (112305224): phosphatidylinositol 3-kinase regulatory subunit beta [K02649]
  PIK3R3 (112314466): phosphoinositide-3-kinase regulatory subunit alpha/beta/delta [K02649]
  PIK3R1 (112321016): phosphatidylinositol 3-kinase regulatory subunit alpha isoform X1 [K02649]
  GSK3B (112320540): glycogen synthase kinase-3 beta isoform X1 [K03083; EC 2.7.11.26]
  TNF (112302067): tumor necrosis factor isoform X1 [K03156]
  TNFRSF1A (112321955): tumor necrosis factor receptor superfamily member 1A [K03158]
  TRAF2 (112306448): TNF receptor-associated factor 2 [K03173; EC 2.3.2.27]
  EIF2S1 (112311304): eukaryotic translation initiation factor 2 subunit 1 [K03237]
  NDUFS1 (112307774): NADH-ubiquinone oxidoreductase 75 kDa subunit, mitochondrial [K03934; EC 7.1.1.2]
  NDUFS2 (112298899): NADH dehydrogenase [ubiquinone] iron-sulfur protein 2, mitochondrial [K03935; EC 7.1.1.2]
  NDUFS3 (112303379): NADH dehydrogenase [ubiquinone] iron-sulfur protein 3, mitochondrial [K03936; EC 7.1.1.2]
  NDUFS4 (112315253): NADH dehydrogenase [ubiquinone] iron-sulfur protein 4, mitochondrial [K03937]
  NDUFS5 (112299378): NADH dehydrogenase [ubiquinone] iron-sulfur protein 5 [K03938]
  NDUFS6 (112321034): NADH dehydrogenase [ubiquinone] iron-sulfur protein 6, mitochondrial [K03939]
  NDUFS7 (112312661): NADH dehydrogenase [ubiquinone] iron-sulfur protein 7, mitochondrial [K03940; EC 7.1.1.2]
  NDUFS8 (112317128): NADH dehydrogenase [ubiquinone] iron-sulfur protein 8, mitochondrial [K03941; EC 7.1.1.2]
  NDUFV1 (112317410): NADH dehydrogenase [ubiquinone] flavoprotein 1, mitochondrial [K03942; EC 7.1.1.2]
  NDUFV2 (112322679): NADH dehydrogenase [ubiquinone] flavoprotein 2, mitochondrial [K03943; EC 7.1.1.2]
  NDUFV3 (112306093): NADH dehydrogenase [ubiquinone] flavoprotein 3, mitochondrial isoform X1 [K03944]
  112303408: NADH dehydrogenase [ubiquinone] 1 alpha subcomplex subunit 1-like [K03945]
  NDUFA1 (112310507): NADH dehydrogenase [ubiquinone] 1 alpha subcomplex subunit 1 [K03945]
  NDUFA2 (112318106): NADH dehydrogenase [ubiquinone] 1 alpha subcomplex subunit 2 [K03946]
  112305021: NADH dehydrogenase [ubiquinone] 1 alpha subcomplex subunit 3-like [K03947]
  NDUFA3 (112321282): NADH dehydrogenase [ubiquinone] 1 alpha subcomplex subunit 3 [K03947]
  COXFA4L2 (112319170): NADH dehydrogenase [ubiquinone] 1 alpha subcomplex subunit 4-like 2 [K03948]
  COXFA4 (112319834): cytochrome c oxidase subunit NDUFA4 [K03948]
  NDUFA5 (112299939): LOW QUALITY PROTEIN: NADH dehydrogenase [ubiquinone] 1 alpha subcomplex subunit 5 [K03949]
  NDUFA6 (112321783): NADH dehydrogenase [ubiquinone] 1 alpha subcomplex subunit 6 [K03950]
  NDUFA7 (112305159): NADH dehydrogenase [ubiquinone] 1 alpha subcomplex subunit 7 [K03951]
  NDUFA8 (112306425): NADH dehydrogenase [ubiquinone] 1 alpha subcomplex subunit 8 [K03952]
  NDUFA9 (112313094): NADH dehydrogenase [ubiquinone] 1 alpha subcomplex subunit 9, mitochondrial [K03953]
  NDUFA10 (112307837): NADH dehydrogenase [ubiquinone] 1 alpha subcomplex subunit 10, mitochondrial [K03954]
  NDUFAB1 (112304755): acyl carrier protein, mitochondrial [K03955]
  NDUFA11 (112312492): NADH dehydrogenase [ubiquinone] 1 alpha subcomplex subunit 11 [K03956]
  NDUFB1 (112311794): NADH dehydrogenase [ubiquinone] 1 beta subcomplex subunit 1 [K03957]
  NDUFB2 (112299902): NADH dehydrogenase [ubiquinone] 1 beta subcomplex subunit 2, mitochondrial [K03958]
  NDUFB3 (112307804): NADH dehydrogenase [ubiquinone] 1 beta subcomplex subunit 3 [K03959]
  NDUFB4 (112320640): NADH dehydrogenase [ubiquinone] 1 beta subcomplex subunit 4 [K03960]
  NDUFB5 (112307720): NADH dehydrogenase [ubiquinone] 1 beta subcomplex subunit 5, mitochondrial [K03961]
  NDUFB6 (112304586): NADH dehydrogenase [ubiquinone] 1 beta subcomplex subunit 6 [K03962]
  NDUFB7 (112301387): NADH dehydrogenase [ubiquinone] 1 beta subcomplex subunit 7 [K03963]
  NDUFB8 (112300388): NADH dehydrogenase [ubiquinone] 1 beta subcomplex subunit 8, mitochondrial isoform X1 [K03964]
  NDUFB9 (112315325): NADH dehydrogenase [ubiquinone] 1 beta subcomplex subunit 9 [K03965]
  NDUFB10 (112298294): NADH dehydrogenase [ubiquinone] 1 beta subcomplex subunit 10 [K03966]
  NDUFC1 (112312496): NADH dehydrogenase [ubiquinone] 1 subunit C1, mitochondrial [K03967]
  NDUFC2 (112316078): NADH dehydrogenase [ubiquinone] 1 subunit C2 [K03968]
  ATF4 (112321682): cyclic AMP-dependent transcription factor ATF-4 [K04374]
  FOS (112311412): proto-oncogene c-Fos [K04379]
  IL1A (112303128): interleukin-1 alpha [K04383]
  FASLG (112297049): tumor necrosis factor ligand superfamily member 6 [K04389]
  FAS (112307358): tumor necrosis factor receptor superfamily member 6 [K04390]
  RAC1 (112319549): ras-related C3 botulinum toxin substrate 1 [K04392]
  CDC42 (112299195): cell division control protein 42 homolog isoform X1 [K04393]
  CASP7 (112300184): caspase-7 [K04397; EC 3.4.22.60]
  CASP8 (112307787): caspase-8 [K04398; EC 3.4.22.61]
  MAP3K11 (112317244): mitogen-activated protein kinase kinase kinase 11 [K04419; EC 2.7.11.25]
  MAP3K5 (112297079): mitogen-activated protein kinase kinase kinase 5 [K04426; EC 2.7.11.25]
  MAPK9 (112296379): mitogen-activated protein kinase 9 isoform X1 [K04440; EC 2.7.11.24]
  MAPK8 (112305558): mitogen-activated protein kinase 8 isoform X1 [K04440; EC 2.7.11.24]
  MAPK10 (112317841): mitogen-activated protein kinase 10 isoform X1 [K04440; EC 2.7.11.24]
  MAPK14 (112302047): mitogen-activated protein kinase 14 isoform X1 [K04441; EC 2.7.11.24]
  MAPK13 (112302140): mitogen-activated protein kinase 13 [K04441; EC 2.7.11.24]
  MAPK12 (112321896): mitogen-activated protein kinase 12 [K04441; EC 2.7.11.24]
  MAPK11 (112322057): mitogen-activated protein kinase 11-like [K04441; EC 2.7.11.24]
  JUN (112314642): LOW QUALITY PROTEIN: transcription factor AP-1 [K04448]
  DDIT3 (112319047): DNA damage-inducible transcript 3 protein [K04452]
  AKT1 (112311458): RAC-alpha serine/threonine-protein kinase isoform X1 [K04456; EC 2.7.11.1]
  AKT3 (112318919): RAC-gamma serine/threonine-protein kinase [K04456; EC 2.7.11.1]
  AKT2 (112320130): RAC-beta serine/threonine-protein kinase [K04456; EC 2.7.11.1]
  IL1B (112302944): interleukin-1 beta [K04519]
  INSR (112296365): insulin receptor isoform X1 [K04527; EC 2.7.10.1]
  SOCS3 (112298802): suppressor of cytokine signaling 3 [K04696]
  BID (112310499): BH3-interacting domain death agonist [K04726]
  RELA (112317202): transcription factor p65 [K04735]
  IL6R (112315493): interleukin-6 receptor subunit alpha [K05055]
  LEPR (112309327): leptin receptor [K05062]
  IL6 (112306851): interleukin-6 [K05405]
  LEP (112299732): leptin [K05424]
  ITCH (112304130): LOW QUALITY PROTEIN: E3 ubiquitin-protein ligase Itchy homolog [K05632; EC 2.3.2.26]
  IRS2 (112321408): insulin receptor substrate 2 [K07187]
  SREBF1 (112308815): sterol regulatory element-binding protein 1 isoform X1 [K07197]
  PRKAA2 (112314641): 5'-AMP-activated protein kinase catalytic subunit alpha-2 [K07198; EC 2.7.11.31]
  PRKAA1 (112321079): 5'-AMP-activated protein kinase catalytic subunit alpha-1 isoform X1 [K07198; EC 2.7.11.31]
  PRKAB1 (112310730): 5'-AMP-activated protein kinase subunit beta-1 isoform X1 [K07199]
  PRKAB2 (112317360): 5'-AMP-activated protein kinase subunit beta-2 isoform X1 [K07199]
  PRKAG3 (112307817): 5'-AMP-activated protein kinase subunit gamma-3 isoform X1 [K07200]
  PRKAG2 (112308274): 5'-AMP-activated protein kinase subunit gamma-2 isoform X1 [K07200]
  PRKAG1 (112318467): 5'-AMP-activated protein kinase subunit gamma-1 [K07200]
  IKBKB (112321547): inhibitor of nuclear factor kappa-B kinase subunit beta isoform X1 [K07209; EC 2.7.11.10]
  PPARA (112321755): peroxisome proliferator-activated receptor alpha [K07294]
  ADIPOQ (112305204): adiponectin [K07296]
  ADIPOR2 (112309500): adiponectin receptor protein 2 [K07297]
  ADIPOR1 (112318838): adiponectin receptor protein 1 [K07297]
  CYP2E1 (112300228): cytochrome P450 2E1 [K07415; EC 1.14.14.-]
  RXRA (112306469): retinoic acid receptor RXR-alpha [K08524]
  PPARG (112301119): peroxisome proliferator-activated receptor gamma isoform X1 [K08530]
  NR1H3 (112303327): oxysterols receptor LXR-alpha isoform X1 [K08536]
  CYCS (112306993): cytochrome c [K08738]
  112320658: cytochrome c [K08738]
  112322221: cytochrome c [K08738]
  GSK3A (112320087): glycogen synthase kinase-3 alpha [K08822; EC 2.7.11.26]
  ERN1 (112316288): serine/threonine-protein kinase/endoribonuclease IRE1 isoform X1 [K08852; EC 2.7.11.1, 3.1.26.-]
  EIF2AK3 (112297566): eukaryotic translation initiation factor 2-alpha kinase 3 isoform X1 [K08860; EC 2.7.11.1]
  XBP1 (112310648): X box-binding protein 1 [K09027]
  CEBPA (112320127): CCAAT/enhancer binding protein (C/EBP), alpha [K09055]
  MLX (112298568): max-like protein X isoform X1 [K09113]
  MLXIP (112310456): MLX-interacting protein [K09113]
  MLXIPL (112314898): carbohydrate-responsive element-binding protein [K09113]
  CXCL8 (112321932): interleukin-8 [K10030]
  NDUFB11 (112322448): NADH dehydrogenase [ubiquinone] 1 beta subcomplex subunit 11, mitochondrial [K11351]
  NDUFA12 (112321926): NADH dehydrogenase [ubiquinone] 1 alpha subcomplex subunit 12 [K11352]
  NDUFA13 (112305228): NADH dehydrogenase [ubiquinone] 1 alpha subcomplex subunit 13 [K11353]
  PKLR (112315575): pyruvate kinase PKLR [K12406; EC 2.7.1.40]
  TGFB1 (112320009): transforming growth factor beta-1 [K13375]
  IRS1 (112307950): insulin receptor substrate 1 [K16172]
  BCL2L11 (112319403): bcl-2-like protein 11 isoform X1 [K16341]

The pathway described above: Non-alcoholic fatty liver disease - Desmodus rotundus (common vampire bat)
KEGG pathway dro04932
Class: Human Diseases > Endocrine and metabolic disease
